# Thiamine metabolism - Paenibacillus riograndensis
KEGG pathway pri00730
Organism: Paenibacillus riograndensis (Prokaryotes > Bacteria > Bacilli > Paenibacillus)
Projected from a reference pathway through KEGG orthologs, so not all of it need apply to this organism.
Class: Metabolism > Metabolism of cofactors and vitamins

[Thiamine salvage pathway, HMP/HET => TMP (module M00899, complete in this genome)]
(1) 5-(2-Hydroxyethyl)-4-methylthiazole => 4-Methyl-5-(2-phosphooxyethyl)thiazole. ATP + 5-(2-Hydroxyethyl)-4-methylthiazole <=> ADP + 4-Methyl-5-(2-phosphooxyethyl)thiazole (R04448, EC 2.7.1.50). Catalysed by hydroxyethylthiazole kinase: thiM (PRIO_3055).
(2) New starting compound: 4-Amino-5-hydroxymethyl-2-methylpyrimidine => 4-Amino-2-methyl-5-(phosphooxymethyl)pyrimidine. ATP + 4-Amino-5-hydroxymethyl-2-methylpyrimidine <=> ADP + 4-Amino-2-methyl-5-(phosphooxymethyl)pyrimidine (R03471, EC 2.7.1.49). Catalysed by hydroxymethylpyrimidine/phosphomethylpyrimidine kinase: thiD (PRIO_3054).
(3) 4-Amino-2-methyl-5-(phosphooxymethyl)pyrimidine => 4-Amino-5-hydroxymethyl-2-methylpyrimidine diphosphate. ATP + 4-Amino-2-methyl-5-(phosphooxymethyl)pyrimidine <=> ADP + 4-Amino-5-hydroxymethyl-2-methylpyrimidine diphosphate (R04509, EC 2.7.4.7). Catalysed by hydroxymethylpyrimidine/phosphomethylpyrimidine kinase: thiD.
(4) 4-Amino-5-hydroxymethyl-2-methylpyrimidine diphosphate + 4-Methyl-5-(2-phosphooxyethyl)thiazole => Thiamin monophosphate. 4-Amino-5-hydroxymethyl-2-methylpyrimidine diphosphate + 4-Methyl-5-(2-phosphooxyethyl)thiazole <=> Diphosphate + Thiamin monophosphate (R03223, EC 2.5.1.3). Catalysed by thiamine-phosphate pyrophosphorylase: thiE (PRIO_3053).

[Thiamine biosynthesis, prokaryotes, AIR (+ DXP/tyrosine) => TMP/TPP (module M00127, partly present)]
(1) Sulfur-carrier protein => Adenylyl-[sulfur-carrier protein]. Reaction R07459. No gene is listed for this step.
(2) Adenylyl-[sulfur-carrier protein] => Thiocarboxy-[sulfur-carrier protein]. [Enzyme]-S-sulfanylcysteine + Adenylyl-[sulfur-carrier protein] + Reduced acceptor <=> AMP + Thiocarboxy-[sulfur-carrier protein] + [Enzyme]-cysteine + Acceptor (R07461, EC 2.8.1.4). Catalysed by tRNA uracil 4-sulfurtransferase: thiI (PRIO_5162).
(3) New starting compound: L-Tyrosine => Iminoglycine. L-Tyrosine + S-Adenosyl-L-methionine + Reduced acceptor <=> Iminoglycine + 4-Cresol + 5'-Deoxyadenosine + L-Methionine + Acceptor (R10246, EC 4.1.99.19). Catalysed by 2-iminoacetate synthase: PRIO_2354, thiH (PRIO_3930).
(4) 1-Deoxy-D-xylulose 5-phosphate + Iminoglycine + Thiocarboxy-[sulfur-carrier protein] => 2-[(2R,5Z)-2-Carboxy-4-methylthiazol-5(2H)-ylidene]ethyl phosphate. 1-Deoxy-D-xylulose 5-phosphate + Iminoglycine + Thiocarboxy-[sulfur-carrier protein] <=> 2-[(2R,5Z)-2-Carboxy-4-methylthiazol-5(2H)-ylidene]ethyl phosphate + Sulfur-carrier protein + 2 H2O (R10247, EC 2.8.1.10). Catalysed by thiazole synthase: thiG (PRIO_2353).
(5) 2-[(2R,5Z)-2-Carboxy-4-methylthiazol-5(2H)-ylidene]ethyl phosphate <=> 2-(2-Carboxy-4-methylthiazol-5-yl)ethyl phosphate (R09977, EC 5.3.99.10). Catalysed by thiazole tautomerase (transcriptional regulator TenI): PRIO_2351.
(6) New starting compound: Aminoimidazole ribotide => 4-Amino-2-methyl-5-(phosphooxymethyl)pyrimidine. Aminoimidazole ribotide + S-Adenosyl-L-methionine <=> 4-Amino-2-methyl-5-(phosphooxymethyl)pyrimidine + 5'-Deoxyadenosine + L-Methionine + Formate + CO (R03472, EC 4.1.99.17). Catalysed by phosphomethylpyrimidine synthase: thiC (PRIO_0170).
(7) 4-Amino-2-methyl-5-(phosphooxymethyl)pyrimidine => 4-Amino-5-hydroxymethyl-2-methylpyrimidine diphosphate. Reaction R04509 (thiD), as in step 3 of module M00899.
(8) 4-Amino-5-hydroxymethyl-2-methylpyrimidine diphosphate + 2-(2-Carboxy-4-methylthiazol-5-yl)ethyl phosphate => Thiamin monophosphate. 4-Amino-5-hydroxymethyl-2-methylpyrimidine diphosphate + 2-(2-Carboxy-4-methylthiazol-5-yl)ethyl phosphate <=> Thiamin monophosphate + Diphosphate + CO2 (R10712, EC 2.5.1.3). Catalysed by thiamine-phosphate pyrophosphorylase: thiE.
(9) Thiamin monophosphate => Thiamin diphosphate. Reaction R00617. No gene is listed for this step.

[Further reactions]
  Thiamin monophosphate => Thiamine. Thiamin monophosphate + H2O <=> Thiamine + Orthophosphate (R02135, EC 3.1.3.1, 3.1.3.100). Catalysed by alkaline phosphatase: PRIO_1298; ribosome biogenesis GTPase / thiamine phosphate phosphatase: rsgA (PRIO_2942), rsgA2 (PRIO_3874).
  Thiamine => Thiamin diphosphate. ATP + Thiamine <=> AMP + Thiamin diphosphate (R00619, EC 2.7.6.2). Catalysed by thiamine pyrophosphokinase: PRIO_3822.
  Thiamin diphosphate => Thiamin monophosphate. Thiamin diphosphate + H2O <=> Thiamin monophosphate + Orthophosphate (R00615, EC 3.6.1.-). Catalysed by ribosome biogenesis GTPase / thiamine phosphate phosphatase: rsgA, rsgA2.
  Thiamin diphosphate => Thiamin triphosphate. Thiamin diphosphate + ADP <=> Thiamin triphosphate + AMP (R11319, EC 2.7.4.3). Catalysed by adenylate kinase: adk (PRIO_6114).
  D-Glyceraldehyde 3-phosphate + Pyruvate => 1-Deoxy-D-xylulose 5-phosphate. Pyruvate + D-Glyceraldehyde 3-phosphate <=> 1-Deoxy-D-xylulose 5-phosphate + CO2 (R05636, EC 2.2.1.7). Catalysed by 1-deoxy-D-xylulose-5-phosphate synthase: dxs (PRIO_4670).
  [Enzyme]-cysteine + L-Cysteine => [Enzyme]-S-sulfanylcysteine. [Enzyme]-cysteine + L-Cysteine <=> [Enzyme]-S-sulfanylcysteine + L-Alanine (R07460, EC 2.8.1.7). Catalysed by cysteine desulfurase: PRIO_5163, iscS (PRIO_5271).

[Modules complete in this genome]
  Thiamine salvage pathway, HMP/HET => TMP (M00899)
